Pyridoxal 5'-phosphate biosynthesis in Tricholomella constricta

Class: Cofactor biosynthesis. Proteins placed by automatic annotation (unreviewed entries).

Member: pyridoxal 5'-phosphate synthase (glutamine hydrolyzing) (EC 4.3.3.6). Genes: D9615_001657 (A0A8H5HPD7)
  aldehydo-D-ribose 5-phosphate + D-glyceraldehyde 3-phosphate + L-glutamine = pyridoxal 5'-phosphate + L-glutamate + phosphate + 3 H2O + H(+) [RHEA:31507]
